Organism: Dendrobium catenatum. Proteins placed by automatic annotation (unreviewed entries).

Member: alpha-1,3-mannosyl-glycoprotein 2-beta-N-acetylglucosaminyltransferase (EC 2.4.1.101). Genes: GNTI (MA16_Dca001163, A0A2I0WLM5), GNTI (MA16_Dca014838, A0A2I0XB52)
  N(4)-(alpha-D-Man-(1->3)-[alpha-D-Man-(1->3)-[alpha-D-Man-(1->6)]-alpha-D-Man-(1->6)]-beta-D-Man-(1->4)-beta-D-GlcNAc-(1->4)-beta-D-GlcNAc)-L-asparaginyl-[protein] (N-glucan mannose isomer 5A1,2) + UDP-N-acetyl-alpha-D-glucosamine = N(4)-{beta-D-GlcNAc-(1->2)-alpha-D-Man-(1->3)-[alpha-D-Man-(1->3)-[alpha-D-Man-(1->6)]-alpha-D-Man-(1->6)]-beta-D-Man-(1->4)-beta-D-GlcNAc-(1->4)-beta-D-GlcNAc}-L-asparaginyl-[protein] + UDP + H(+) [RHEA:11456]
Member: alpha-1,6-mannosyl-glycoprotein 2-beta-N-acetylglucosaminyltransferase (EC 2.4.1.143). Genes: MA16_Dca012639 (A0A2I0VMY1)
  an N(4)-{beta-D-GlcNAc-(1->2)-alpha-D-Man-(1->3)-[alpha-D-Man-(1->6)]-beta-D-Man-(1->4)-beta-D-GlcNAc-(1->4)-beta-D-GlcNAc}-L-asparaginyl-[protein] + UDP-N-acetyl-alpha-D-glucosamine = N(4)-{beta-D-GlcNAc-(1->2)-alpha-D-Man-(1->3)-[beta-D-GlcNAc-(1->2)-alpha-D-Man-(1->6)]-beta-D-Man-(1->4)-beta-D-GlcNAc-(1->4)-beta-D-GlcNAc}-L-asparaginyl-[protein] + UDP + H(+) [RHEA:12941]
Member: UDP-N-acetylglucosamine--dolichyl-phosphate N-acetylglucosaminephosphotransferase (EC 2.7.8.15). Genes: MA16_Dca019455 (A0A2I0WHE1)
  a di-trans,poly-cis-dolichyl phosphate + UDP-N-acetyl-alpha-D-glucosamine = an N-acetyl-alpha-D-glucosaminyl-diphospho-di-trans,poly-cis-dolichol + UMP [RHEA:13289]
Member: dolichyl-diphosphooligosaccharide--protein glycotransferase (EC 2.4.99.18). Genes: STT3A (MA16_Dca007833, A0A2I0X5I9), STT3B (MA16_Dca019031, A0A2I0XIS6)
  a di-trans,poly-cis-dolichyl diphosphooligosaccharide + L-asparaginyl-[protein] = N(4)-(oligosaccharide-(1->4)-N-acetyl-beta-D-glucosaminyl-(1->4)-N-acetyl-beta-D-glucosaminyl)-L-asparaginyl-[protein] + a di-trans,poly-cis-dolichyl diphosphate + H(+) [RHEA:22980]
Member: GDP-Man:Man1GlcNAc2-PP-dolichol alpha-1,3-mannosyltransferase (EC 2.4.1.132); GDP-Man:Man2GlcNAc2-PP-dolichol alpha-1,6-mannosyltransferase (EC 2.4.1.257). Genes: ALG11 (MA16_Dca007235, A0A2I0W6E6)
  a beta-D-Man-(1->4)-beta-D-GlcNAc-(1->4)-alpha-D-GlcNAc-diphospho-di-trans,poly-cis-dolichol + GDP-alpha-D-mannose = an alpha-D-Man-(1->3)-beta-D-Man-(1->4)-beta-D-GlcNAc-(1->4)-alpha-D-GlcNAc-diphospho-di-trans,poly-cis-dolichol + GDP + H(+) [RHEA:29515]
  an alpha-D-Man-(1->3)-beta-D-Man-(1->4)-beta-D-GlcNAc-(1->4)-alpha-D-GlcNAc-diphospho-di-trans,poly-cis-dolichol + GDP-alpha-D-mannose = an alpha-D-Man-(1->3)-[alpha-D-Man-(1->6)]-beta-D-Man-(1->4)-beta-D-GlcNAc-(1->4)-alpha-D-GlcNAc-diphospho-di-trans,poly-cis-dolichol + GDP + H(+) [RHEA:29519]
Member: ditrans,polycis-polyprenyl diphosphate synthase [(2E,6E)-farnesyl diphosphate specific] (EC 2.5.1.87). Genes: MA16_Dca006495 (A0A2I0XGQ1)
  n isopentenyl diphosphate + (2E,6E)-farnesyl diphosphate = a di-trans,poly-cis-polyprenyl diphosphate + n diphosphate [RHEA:53008]
Other members. Genes: B3GALT2 (MA16_Dca025862, A0A2I0VD36), B3GALT11 (MA16_Dca020968, A0A2I0VFU6), DAD1 (MA16_Dca016571, A0A2I0VGU8), MA16_Dca010735 (A0A2I0VK80), B3GALT8 (MA16_Dca008388, A0A2I0VM30), MA16_Dca015110 (A0A2I0VME5), B3GALT2 (MA16_Dca026347, A0A2I0VRR4), B3GALT2 (MA16_Dca026348, A0A2I0VRS4), DAD1 (MA16_Dca006873, A0A2I0VT05), B3GALT19 (MA16_Dca020382, A0A2I0VVL8), OST1A (MA16_Dca024888, A0A2I0VVX3), B3GALT20 (MA16_Dca002625, A0A2I0W118), B3GALT7 (MA16_Dca015341, A0A2I0W1D1), FUT13 (MA16_Dca010808, A0A2I0W593), B3GALT20 (MA16_Dca004413, A0A2I0W7F0), B3GALT15 (MA16_Dca017882, A0A2I0W9R0), RPN2 (MA16_Dca013658, A0A2I0WB26), B3GALT16 (MA16_Dca018140, A0A2I0WHC8), B3GALT6 (MA16_Dca016123, A0A2I0WI57), MA16_Dca011460 (A0A2I0WKA9), SPY (MA16_Dca000169, A0A2I0WT45), MA16_Dca011733 (A0A2I0WY75), B3GALT14 (MA16_Dca015296, A0A2I0X050), ALG9 (MA16_Dca005321, A0A2I0X337), OST48 (MA16_Dca005494, A0A2I0X3J5), OST48 (MA16_Dca017512, A0A2I0X3T6), MA16_Dca020308 (A0A2I0X486), MA16_Dca008202 (A0A2I0XA64), B3GALT15 (MA16_Dca010454, A0A2I0XBL5), SEC (MA16_Dca012456, A0A2I0XD09), B3GALT7 (MA16_Dca023519, A0A2I0XG21)

Pathway: protein glycosylation (protein modification) in Dendrobium catenatum.
